1,6-anhydro-N-acetylmuramate degradation in Neptunomonas antarctica

Class: Amino-sugar metabolism. Proteins placed by automatic annotation (unreviewed entries).

Member: anhydro-N-acetylmuramic acid kinase (EC 2.7.1.170). Genes: anmK (SAMN05421760_11649, A0A1N7PLZ5)
  1,6-anhydro-N-acetyl-beta-muramate + ATP + H2O = N-acetyl-D-muramate 6-phosphate + ADP + H(+) [RHEA:24952]
